Organism: Pisum sativum
Source: MapMan bin assignment (PLAZA 5.0)

Genes assigned to this bin (1):
- Psat6g056240

MapMan bin: Coenzyme metabolism > iron-sulfur cluster assembly machinery > mitochondrial ISC system > transfer phase > assembly factor (INDL)
Identifier: 7.11.2.2.3
Parent bin: Coenzyme metabolism > iron-sulfur cluster assembly machinery > mitochondrial ISC system > transfer phase
